Target: Faxc
Organism: Rattus norvegicus (translated from human by orthology)
Evidence: text mining, prediction, high-throughput screens or automatic expansion of pathway diagrams; not curated as such by hand
Identifier: D3ZAT9
Protein name: Failed axon connections homolog

Text-mined or predicted regulation:
Transcription factors without a cited paper, each regulates transcription of Faxc: A0A8I5ZMQ8, A6IHU9, Egr1, Fos, Foxa1, Gata2, Gata3, Mitf [PAZAR, DoRothEA confidence D]; Sp4 [ReMap, DoRothEA confidence D]; Tfap2c [ARACNe-GTEx, PAZAR, DoRothEA confidence D]